Folate transport and metabolism - Mongoliitalea daihaiensis
KEGG pathway mda04981
Organism: Mongoliitalea daihaiensis (Prokaryotes > Bacteria > Bacteroidota > Mongoliitalea)
The steps and any description are KEGG's general ones. This genome's genes are matched to them by orthology.
Class: Organismal Systems > Digestive system

[Genes]
* IPZ59_07825: 5-formyltetrahydrofolate cyclo-ligase [K01934; EC 6.3.3.2]
* IPZ59_12925: dihydrofolate reductase [K00287; EC 1.5.1.3]
* IPZ59_09445: serine hydroxymethyltransferase [K00600; EC 2.1.2.1]
* IPZ59_10940: thymidylate synthase [K00560; EC 2.1.1.45]
* IPZ59_13000: homocysteine S-methyltransferase family protein [K00548; EC 2.1.1.13]
* metH (IPZ59_13005): methionine synthase [K00548; EC 2.1.1.13]
